One subsystem of AGORA2 Synergistes jonesii 78 1, a genome-scale metabolic model of Synergistes jonesii 78 1, version 2.01: 9 reactions and 12 genes.

1. Citrate Lyase, EC 4.1.3.6
   Citrate => Acetate + Oxaloacetate  (cytosol)
   Genes: (EH55_RS07585 or EH55_RS07310) or (citF [EH55_RS07315] or citF [EH55_RS07580]) or citD [EH55_RS07590]

2. phosphoenolpyruvate carboxykinase, EC 4.1.1.49
   ATP + Oxaloacetate <=> ADP + Carbon dioxide + Phosphoenolpyruvate  (cytosol)
   Genes: EH55_RS05600

3. 2-oxoglutarate synthase (rev), EC 1.2.7.3
   Carbon dioxide + Reduced ferredoxin + Succinyl-CoA <=> 2-Oxoglutarate + Coenzyme A + Oxidized ferredoxin + proton  (cytosol)
   Genes: EH55_RS10815 or EH55_RS10825 or EH55_RS10820 or EH55_RS10810

4. succinate dehyrdogenase, EC 1.3.99.1
   Flavin adenine dinucleotide reduced + Ubiquinone-8 <=> Flavin adenine dinucleotide oxidized + Ubiquinol-8  (cytosol)

5. fumarate reductase, EC 1.3.99.1
   Fumarate + Menaquinol 8 => Menaquinone 8 + Succinate  (cytosol)

6. succinate dehydrogenase, EC 1.3.5.2
   Flavin adenine dinucleotide oxidized + Succinate <=> Flavin adenine dinucleotide reduced + Fumarate  (cytosol)

7. fumarate reductase, EC 1.3.99.1
   2-Demethylmenaquinol 8 + Fumarate => 2-Demethylmenaquinone 8 + Succinate  (cytosol)

8. fumarate reductase, EC 1.3.99.1
   Fumarate + Ubiquinol-8 => Ubiquinone-8 + Succinate  (cytosol)

9. Fumarase, EC 4.2.1.2
   Fumarate + Water <=> L-malate  (cytosol)
   Genes: EH55_RS02630 or EH55_RS02170 or EH55_RS02175

Subsystem: Citric acid cycle